Biosynthesis of ansamycins in Thermococcus sibiricus (strain MM 739 / DSM 12597)
Subsystem of Path2Models BMID000000141148, a genome-scale metabolic model of Thermococcus sibiricus (strain MM 739 / DSM 12597). It holds 1 reaction and 1 gene.
The model assigns no subsystems; reactions are grouped by the KEGG pathway of their KEGG reaction, so a group may be only a fragment of its pathway. Arrows are two-way because the pipeline did not curate directions.

- sedoheptulose 7-phosphate(2-) + 1-deoxy-1-imino-D-erythrose 4-phosphate <=> 3-amino-3-deoxy-D-fructose 6-phosphate + D-ribose 5-phosphate in the intracellular. sedoheptulose-7-phosphate:D-glyceraldehyde-3-phosphate glycolaldehydetransferase (EC 2.2.1.-, 2.2.1.1), encoded by TSIB_RS07810.